Organism: Coffea canephora
Source: MapMan bin assignment (PLAZA 5.0)

Genes assigned to this bin (2):
- Cc01_g08640
- Cc06_g06320

MapMan bin: RNA processing > RNA surveillance > mRNA deadenylation-dependent decay > mRNA deadenylation > CCR4-NOT complex > deadenylase component CAF1
Identifier: 16.4.2.1.2.2
Parent bin: RNA processing > RNA surveillance > mRNA deadenylation-dependent decay > mRNA deadenylation > CCR4-NOT complex
